MapMan bin: Cell wall organisation > cellulose > cellulose synthase complex (CSC) > secondary cell wall CSC > regulatory protein (TED)
Species: Hordeum vulgare
Database: MapMan bin assignment (PLAZA 5.0)
Identifier: 21.1.1.5.1
Parent bin: Cell wall organisation > cellulose > cellulose synthase complex (CSC) > secondary cell wall CSC

Genes assigned to this bin (1):
- Horvu_MOREX_7H01G442600
